Clusters of the STRING functional association network
Organism: Mesotoga prima MesG1.Ag.4.2

Mixed, incl. Ribosome assembly, and Ribonuclease III family: rsfS, obg, AFK07466.1, AFK07830.1, mrnC
Mixed, incl. Alpha-amylase domain, and Nucleotidase activity: AFK07239.1, AFK07240.1, AFK07241.1, AFK07242.1, AFK07243.1, AFK07244.1
Mixed, incl. Putative nitroreductase TM1586, and Transmembrane secretion effector: AFK05806.1, AFK05877.1, AFK06332.1, AFK06996.1, AFK06997.1, AFK08260.1
Mostly uncharacterized, incl. Cellular ketone metabolic process, and Major Facilitator Superfamily: AFK06230.1, AFK06231.1, AFK06232.1, AFK06233.1, AFK06234.1, AFK06235.1, AFK06309.1, AFK06310.1, AFK06311.1, AFK06987.1, AFK06988.1, AFK07464.1, AFK07465.1, AFK07489.1, AFK07492.1, AFK07493.1, AFK07494.1, AFK08249.1, AFK08250.1, AFK08251.1, AFK08252.1
Mixed, incl. Cellular ketone metabolic process, and Glyoxalase/Bleomycin resistance protein/Dioxygenase superfamily: AFK06309.1, AFK06310.1, AFK06311.1, AFK06987.1, AFK06988.1, AFK07464.1, AFK07465.1, AFK07489.1, AFK07492.1, AFK07493.1, AFK07494.1
Mixed, incl. Glyoxalase/Bleomycin resistance protein/Dioxygenase superfamily, and Fibronectin type III superfamily: AFK06309.1, AFK06310.1, AFK06311.1, AFK07464.1, AFK07465.1
Mixed, incl. Response to UV, and Epoxide hydrolase-like: AFK06230.1, AFK06231.1, AFK06232.1, AFK06233.1, AFK06234.1, AFK06235.1
Mixed, incl. HTH ArsR-type DNA-binding domain, and E1-E2 ATPase: AFK05887.1, AFK05921.1, corA, AFK07085.1, AFK07208.1, AFK07524.1, AFK07525.1, AFK07526.1, AFK07527.1, AFK07602.1, AFK07652.1, AFK07778.1, AFK07779.1, AFK07868.1, AFK07869.1, AFK08144.1, AFK08256.1
Mixed, incl. Cation transport ATPase (P-type), and DNA-binding HTH domain, TetR-type: AFK05921.1, AFK07208.1, AFK07602.1, AFK07868.1, AFK07869.1, AFK08144.1
HTH ArsR-type DNA-binding domain, and Haloacid dehalogenase-like hydrolase: AFK07085.1, AFK07524.1, AFK07525.1, AFK07526.1, AFK07527.1, AFK07778.1, AFK07779.1, AFK08256.1
Mostly uncharacterized, incl. Polyamine transport, and MamQ/LemA: AFK06958.1, AFK06959.1, mfd, AFK06963.1, AFK06965.1, AFK06966.1, AFK06967.1, AFK06968.1, AFK06969.1, AFK07496.1, AFK07497.1, AFK07498.1, AFK07499.1, AFK07500.1, AFK08160.1, AFK08161.1, AFK08162.1, AFK08163.1, AFK08164.1, AFK08165.1, AFK08166.1, AFK08167.1, AFK08168.1, potA, AFK08170.1, AFK08172.1
Mixed, incl. Polyamine transport, and Lipase activity: AFK07496.1, AFK07497.1, AFK07498.1, AFK07499.1, AFK07500.1, AFK08160.1, AFK08161.1, AFK08162.1, AFK08163.1, AFK08164.1, AFK08165.1, AFK08166.1, AFK08167.1, AFK08168.1, potA, AFK08170.1, AFK08172.1
Mixed, incl. Polyamine transport, and Cold shock domain: AFK08160.1, AFK08161.1, AFK08162.1, AFK08163.1, AFK08164.1, AFK08165.1, AFK08166.1, AFK08167.1, AFK08168.1, potA, AFK08170.1, AFK08172.1
Polyamine transport, and ABC-type polyamine transporter activity: AFK08166.1, AFK08167.1, AFK08168.1, potA, AFK08170.1
ATP synthesis, and AhpD-like: atpC, atpD, atpG, atpA, atpH, atpF, atpE, atpB, AFK06760.1, AFK06761.1, AFK06763.1, AFK06764.1, AFK06765.1, ppa
Mixed, incl. TOBE domain, and Lipase activity: AFK07496.1, AFK07497.1, AFK07498.1, AFK07499.1, AFK07500.1
Mixed, incl. MamQ/LemA, and Alcohol dehydrogenase-like, N-terminal: AFK06965.1, AFK06966.1, AFK06967.1, AFK06968.1, AFK06969.1
Proton-transporting ATP synthase complex, catalytic core F(1): atpC, atpD, atpG, atpA, atpH, atpF
Mostly uncharacterized, incl. DsrEFH-like, and Nitrogen fixation: AFK05849.1, AFK05850.1, AFK06317.1, AFK06318.1, AFK06319.1, AFK06320.1, AFK06321.1, AFK06322.1, AFK06323.1, AFK06324.1, AFK06325.1, AFK06326.1, AFK06462.1, AFK06463.1, AFK06464.1, AFK06465.1, AFK06466.1, AFK06467.1, AFK06471.1, AFK06697.1, AFK06823.1, AFK06824.1, AFK06825.1, AFK06993.1, AFK06994.1, AFK06995.1, AFK07395.1, AFK07659.1, AFK07660.1, AFK07892.1, AFK07951.1, AFK07952.1, AFK07953.1, AFK08069.1, AFK08070.1, AFK08071.1, AFK08099.1, AFK08100.1, AFK08101.1, AFK08102.1, AFK08234.1
Mixed, incl. DsrEFH-like, and TusA-like domain: AFK05849.1, AFK05850.1, AFK06317.1, AFK06318.1, AFK06319.1, AFK06320.1, AFK06321.1, AFK06322.1, AFK06323.1, AFK06324.1, AFK06325.1, AFK06326.1, AFK06697.1, AFK06823.1, AFK06824.1, AFK06825.1, AFK07395.1, AFK07659.1, AFK07660.1, AFK07951.1, AFK07952.1, AFK07953.1, AFK08234.1
Mixed, incl. Transglutaminase-like, and SecB-like superfamily: AFK05849.1, AFK05850.1, AFK06823.1, AFK06824.1, AFK06825.1, AFK07395.1, AFK07659.1, AFK07660.1, AFK07951.1, AFK07952.1, AFK07953.1, AFK08234.1
Mixed, incl. Sterol-sensing domain, and Fibronectin type 3 domain: AFK05849.1, AFK05850.1, AFK06823.1, AFK06824.1, AFK06825.1, AFK07395.1
Mixed, incl. DsrEFH-like, and TusA-like domain: AFK06317.1, AFK06318.1, AFK06319.1, AFK06320.1, AFK06321.1, AFK06322.1, AFK06323.1, AFK06324.1, AFK06325.1, AFK06326.1, AFK06697.1
DsrEFH-like, and TusA-like domain: AFK06321.1, AFK06322.1, AFK06323.1, AFK06324.1, AFK06325.1
Mixed, incl. Nitrogen fixation, and Protein of unknown function DUF5320: AFK06462.1, AFK06463.1, AFK06464.1, AFK06465.1, AFK06466.1, AFK06467.1, AFK06471.1, AFK06993.1, AFK06994.1, AFK06995.1, AFK07892.1, AFK08069.1, AFK08070.1, AFK08071.1, AFK08099.1, AFK08100.1, AFK08101.1, AFK08102.1
Mixed, incl. MTH1175 domain, and Protein of unknown function DUF5320: AFK06462.1, AFK06463.1, AFK06464.1, AFK06465.1, AFK06466.1, AFK06467.1, AFK06471.1, AFK07892.1, AFK08069.1, AFK08070.1, AFK08071.1
Protein of unknown function DUF5320, and CobQ/CobB/MinD/ParA nucleotide binding domain: AFK06462.1, AFK06463.1, AFK06464.1, AFK06465.1, AFK06466.1
Mixed, incl. Phosphate transporter, and Heme binding: AFK06993.1, AFK06994.1, AFK06995.1, AFK08099.1, AFK08100.1, AFK08101.1, AFK08102.1
Mixed, incl. Calcium ion binding, and Predicted permease: AFK05851.1, AFK05875.1, AFK06347.1, AFK06348.1, AFK06575.1, AFK06576.1, AFK06577.1, AFK06578.1, AFK06579.1, AFK06580.1, AFK06581.1, AFK06582.1, AFK06583.1, AFK07572.1, AFK07573.1, AFK07574.1, AFK07575.1, AFK07576.1, AFK07577.1, AFK07578.1, AFK07579.1, AFK07623.1, AFK07624.1, AFK07626.1, AFK07627.1, AFK07629.1, AFK07630.1, AFK07783.1
Mixed, incl. Predicted permease, and Calcineurin-like phosphoesterase domain, lpxH-type: AFK05875.1, AFK06347.1, AFK06348.1, AFK07572.1, AFK07573.1, AFK07574.1, AFK07575.1, AFK07576.1, AFK07577.1, AFK07578.1, AFK07579.1, AFK07623.1, AFK07624.1, AFK07626.1, AFK07627.1
Predicted permease, and Thioredoxin-like fold: AFK07573.1, AFK07574.1, AFK07575.1, AFK07576.1, AFK07577.1
Phosphoglycolate phosphatase-like, domain 2, and Dockerin domain superfamily: AFK05875.1, AFK07623.1, AFK07624.1, AFK07626.1, AFK07627.1
Mixed, incl. Calcium ion binding, and 4Fe-4S dicluster domain: AFK05851.1, AFK06575.1, AFK06576.1, AFK06577.1, AFK06578.1, AFK06579.1, AFK06580.1, AFK06581.1, AFK06582.1, AFK06583.1, AFK07629.1, AFK07630.1, AFK07783.1
Mixed, incl. LVIVD repeat, and 4Fe-4S dicluster domain: AFK05851.1, AFK06580.1, AFK06581.1, AFK06582.1, AFK06583.1, AFK07629.1, AFK07630.1, AFK07783.1
Calcium ion binding, and Signal: AFK06575.1, AFK06576.1, AFK06577.1, AFK06578.1, AFK06579.1
Mixed, incl. AhpD-like, and TGS-like: AFK06760.1, AFK06761.1, AFK06763.1, AFK06764.1, AFK06765.1
Sugar transport: AFK05830.1, AFK05831.1, AFK05832.1, AFK05890.1, AFK05891.1, AFK05892.1, AFK05893.1, AFK06133.1, AFK06134.1, AFK06135.1, AFK06161.1, AFK06162.1, AFK06163.1, AFK06164.1, AFK06196.1, AFK06226.1, AFK06227.1, AFK06228.1, AFK06468.1, AFK06469.1, AFK06470.1, AFK06531.1, AFK06532.1, AFK06541.1, AFK06634.1, AFK06635.1, AFK06648.1, AFK06651.1, AFK06652.1, AFK06653.1, AFK06676.1, AFK06677.1, AFK06678.1, AFK06768.1, AFK06769.1, AFK06770.1, AFK06771.1, AFK07159.1, AFK07160.1, AFK07161.1, AFK07361.1, AFK07363.1, AFK07364.1, AFK07365.1, AFK07987.1, AFK07988.1, AFK07989.1, AFK08210.1, AFK08211.1, AFK08212.1, AFK08298.1, AFK08299.1, AFK08300.1, AFK08320.1, AFK08321.1, AFK08322.1, AFK08323.1
Sugar transport: AFK05830.1, AFK05831.1, AFK05832.1, AFK06133.1, AFK06134.1, AFK06135.1, AFK06196.1, AFK06226.1, AFK06227.1, AFK06228.1, AFK06468.1, AFK06469.1, AFK06470.1, AFK06531.1, AFK06532.1, AFK06541.1, AFK06634.1, AFK06635.1, AFK06648.1, AFK06651.1, AFK06652.1, AFK06653.1, AFK06676.1, AFK06677.1, AFK06678.1, AFK07159.1, AFK07160.1, AFK07161.1, AFK07361.1, AFK07363.1, AFK07364.1, AFK07365.1, AFK07987.1, AFK07988.1, AFK07989.1, AFK08210.1, AFK08211.1, AFK08212.1, AFK08298.1, AFK08299.1, AFK08300.1, AFK08320.1, AFK08321.1, AFK08322.1, AFK08323.1
Sugar transport: AFK05830.1, AFK05831.1, AFK05832.1, AFK06133.1, AFK06134.1, AFK06135.1, AFK06541.1, AFK06634.1, AFK06635.1, AFK06648.1, AFK06676.1, AFK06677.1, AFK06678.1, AFK07159.1, AFK07160.1, AFK07161.1, AFK08210.1, AFK08211.1, AFK08212.1, AFK08320.1, AFK08321.1, AFK08322.1, AFK08323.1
Carbohydrate transmembrane transporter activity, and Sugar transport: AFK05830.1, AFK05831.1, AFK05832.1, AFK06133.1, AFK06134.1, AFK06135.1, AFK06541.1, AFK06634.1, AFK06635.1, AFK06648.1, AFK07159.1, AFK07160.1, AFK07161.1, AFK08210.1, AFK08211.1, AFK08212.1
